Bacteriochlorophyll biosynthesis (light-independent) in Niveispirillum lacus

Class: Porphyrin-containing compound metabolism. Proteins placed by automatic annotation (unreviewed entries).

Member: ferredoxin:protochlorophyllide reductase (ATP-dependent) (EC 1.3.7.7). Genes: bchB (CHU95_11305, A0A255YZB2), bchN (CHU95_11310, A0A255YZF7), bchL (CHU95_11295, A0A255Z0Z9)
  chlorophyllide a + oxidized 2[4Fe-4S]-[ferredoxin] + 2 ADP + 2 phosphate = protochlorophyllide a + reduced 2[4Fe-4S]-[ferredoxin] + 2 ATP + 2 H2O [RHEA:28202]
Member: magnesium-protoporphyrin IX monomethyl ester (oxidative) cyclase (EC 1.14.13.81). Genes: acsF (CHU95_11260, A0A255YZE7)
  Mg-protoporphyrin IX 13-monomethyl ester + 3 NADPH + 3 O2 + 2 H(+) = 3,8-divinyl protochlorophyllide a + 3 NADP(+) + 5 H2O [RHEA:33235]
